Organism: Aeromicrobium yanjiei. Proteins placed by automatic annotation (unreviewed entries).

Sub-pathway: 5-phospho-alpha-D-ribose 1-diphosphate from D-ribose 5-phosphate (route I)
Step 1 of 1: ribose-phosphate diphosphokinase (EC 2.7.6.1). Genes: prs (GEV26_13885, A0A5Q2MI86)
  D-ribose 5-phosphate + ATP = 5-phospho-alpha-D-ribose 1-diphosphate + AMP + H(+) [RHEA:15609]

Pathway: 5-phospho-alpha-D-ribose 1-diphosphate biosynthesis (metabolic intermediate biosynthesis) in Aeromicrobium yanjiei.
